MapMan bin: RNA biosynthesis > organelle machinery > RNA polymerase activities > plastid-encoded RNA polymerase (PEP) complex > regulatory co-factor components > component TAC13
Species: Zea mays
Database: MapMan bin assignment (MapMan store resource 537)
Identifier: 15.6.1.2.3.3
Parent bin: RNA biosynthesis > organelle machinery > RNA polymerase activities > plastid-encoded RNA polymerase (PEP) complex > regulatory co-factor components

Genes assigned to this bin (1):
- LOC100284988 (transcription termination factor nusG family protein)
